MapMan bin: Protein biosynthesis > aminoacyl-tRNA synthetase activities > glutamyl-tRNA-dependent amidotransferase complex > component GatA
Species: Lotus japonicus
Database: MapMan bin assignment (MapMan store resource 543)
Identifier: 17.2.8.1
Parent bin: Protein biosynthesis > aminoacyl-tRNA synthetase activities > glutamyl-tRNA-dependent amidotransferase complex

Genes assigned to this bin (1):
- lotjagi6g1v0171200
